Organism: Mobiluncus curtisii ATCC 43063. Proteins placed by automatic annotation (unreviewed entries).

Sub-pathway: L-threonine from L-aspartate
Step 1 of 5: aspartate kinase (EC 2.7.2.4). Genes: HMPREF0573_10651 (D6ZJS1)
  L-aspartate + ATP = 4-phospho-L-aspartate + ADP [RHEA:23776]
Step 2 of 5: aspartate-semialdehyde dehydrogenase (EC 1.2.1.11). Genes: asd (HMPREF0573_10650, D6ZJS0)
  L-aspartate 4-semialdehyde + phosphate + NADP(+) = 4-phospho-L-aspartate + NADPH + H(+) [RHEA:24284]
Step 3 of 5: homoserine dehydrogenase (EC 1.1.1.3). Genes: HMPREF0573_10380 (D6ZJ00)
  L-homoserine + NAD(+) = L-aspartate 4-semialdehyde + NADH + H(+) [RHEA:15757]
  L-homoserine + NADP(+) = L-aspartate 4-semialdehyde + NADPH + H(+) [RHEA:15761]
Step 4 of 5: homoserine kinase (EC 2.7.1.39). Genes: thrB (HMPREF0573_10378, D6ZIZ8)
  L-homoserine + ATP = O-phospho-L-homoserine + ADP + H(+) [RHEA:13985]
Step 5 of 5: threonine synthase (EC 4.2.3.1). Genes: thrC (HMPREF0573_10379, D6ZIZ9)
  O-phospho-L-homoserine + H2O = L-threonine + phosphate [RHEA:10840]

Pathway: L-threonine biosynthesis (amino-acid biosynthesis) in Mobiluncus curtisii ATCC 43063.
